One subsystem of EMBL GEMs Facklamia ignava CCUG 37419, a genome-scale metabolic model of Facklamia ignava CCUG 37419: 6 reactions and 1 gene.
The model file names no subsystems; reactions are grouped by the subsystem or pathway that their identifiers have in BiGG, VMH, KEGG or MetaCyc, so a group may be only a fragment of its pathway.

1. 4 hydroxyphenylacetate 3 monooxygenase FADH2, EC 1.14.14.9
   FADH2 + O2 + 4-Hydroxyphenylacetate -> FAD + H2O + 3-4-Dihydroxyphenylacetate  (cytosol)

2. 3 4 dihydroxyphenylacetate 2 3 dioxygenase, EC 1.13.11.15
   O2 + 3-4-Dihydroxyphenylacetate -> H+ + 2-Hydroxy-5-carboxymethylmuconate-Semialdehyde  (cytosol)

3. 4 carboxy 2 hydroxymuconate 6 semialdehyde dehydrogenase, EC 1.2.1.60
   H2O + NAD+ + 2-Hydroxy-5-carboxymethylmuconate-Semialdehyde -> 2 H+ + NADH + 5-Carboxymethyl-2-hydroxymuconate  (cytosol)
   Genes: WP_006701614.1

4. 5 carboxy 2 oxohept 3 enedioate decarboxylation
   H+ + 5-Carboxy-2-oxohept-3-enedioate -> CO2 + 2-Hydroxyhepta-2-4-dienedioate  (cytosol)

5. 2hh24dd hydratase
   H2O + 2-Hydroxyhepta-2-4-dienedioate -> 4-Hydroxy-2-ketopimelate  (cytosol)

6. 4h2kpi Lyase, EC 4.1.2.52
   4-Hydroxy-2-ketopimelate -> Pyruvate + Succinic semialdehyde  (cytosol)

Subsystem: 4 hydroxyphenylacetate catabolism